Thiamine diphosphate biosynthesis in Natrinema salaciae

Class: Cofactor biosynthesis. Proteins placed by automatic annotation (unreviewed entries).

Sub-pathway: 4-methyl-5-(2-phosphoethyl)-thiazole from 5-(2-hydroxyethyl)-4-methylthiazole
Step 1 of 1: hydroxyethylthiazole kinase (EC 2.7.1.50). Genes: thiM (SAMN04489841_2511, A0A1H9JD47)
  5-(2-hydroxyethyl)-4-methylthiazole + ATP = 4-methyl-5-(2-phosphooxyethyl)-thiazole + ADP + H(+) [RHEA:24212]

Sub-pathway: thiamine phosphate from 4-amino-2-methyl-5-diphosphomethylpyrimidine and 4-methyl-5-(2-phosphoethyl)-thiazole
Step 1 of 1: thiamine phosphate synthase (EC 2.5.1.3). Genes: thiE (SAMN04489841_2510, A0A1H9JD04)
  4-methyl-5-(2-phosphooxyethyl)-thiazole + 4-amino-2-methyl-5-(diphosphooxymethyl)pyrimidine + H(+) = thiamine phosphate + diphosphate [RHEA:22328]
  2-(2-carboxy-4-methylthiazol-5-yl)ethyl phosphate + 4-amino-2-methyl-5-(diphosphooxymethyl)pyrimidine + 2 H(+) = thiamine phosphate + CO2 + diphosphate [RHEA:47848]
  2-[(2R,5Z)-2-carboxy-4-methylthiazol-5(2H)-ylidene]ethyl phosphate + 4-amino-2-methyl-5-(diphosphooxymethyl)pyrimidine + 2 H(+) = thiamine phosphate + CO2 + diphosphate [RHEA:47844]

Sub-pathway: thiamine diphosphate from thiamine phosphate
Step 1 of 1: thiamine-phosphate kinase (EC 2.7.4.16). Genes: thiL (SAMN04489841_3361, A0A1H9MH08)
  thiamine phosphate + ATP = thiamine diphosphate + ADP [RHEA:15913]

Not placed at a step:
Member: tRNA uracil 4-sulfurtransferase (EC 2.8.1.4). Genes: thiI (SAMN04489841_1506, A0A1H9FAP6)
  [ThiI sulfur-carrier protein]-S-sulfanyl-L-cysteine + a uridine in tRNA + 2 reduced [2Fe-2S]-[ferredoxin] + ATP + H(+) = [ThiI sulfur-carrier protein]-L-cysteine + a 4-thiouridine in tRNA + 2 oxidized [2Fe-2S]-[ferredoxin] + AMP + diphosphate [RHEA:24176]
  [ThiS sulfur-carrier protein]-C-terminal Gly-Gly-AMP + S-sulfanyl-L-cysteinyl-[cysteine desulfurase] + AH2 = [ThiS sulfur-carrier protein]-C-terminal-Gly-aminoethanethioate + L-cysteinyl-[cysteine desulfurase] + A + AMP + 2 H(+) [RHEA:43340]
Member: phosphomethylpyrimidine synthase (EC 4.1.99.17). Genes: thiC (SAMN04489841_4346, A0A1H9RC94)
  5-amino-1-(5-phospho-beta-D-ribosyl)imidazole + S-adenosyl-L-methionine = 4-amino-2-methyl-5-(phosphooxymethyl)pyrimidine + CO + 5'-deoxyadenosine + formate + L-methionine + 3 H(+) [RHEA:24840]
Member: sulfide-dependent adenosine diphosphate thiazole synthase (EC 2.4.2.59). Genes: thi4 (SAMN04489841_2003, A0A1H9GUV5)
  hydrogen sulfide + glycine + NAD(+) = ADP-5-ethyl-4-methylthiazole-2-carboxylate + nicotinamide + 3 H2O + H(+) [RHEA:55704]
